A KEGG organism pathway
Organism: Clostridium diolis (Prokaryotes > Bacteria > Clostridia > Clostridium)
Genes are placed on KEGG's reference pathway by orthology. The organism may not use every step.

## Reactions
Phosphoenolpyruvate <=> 3-Phosphonopyruvate (R00661, EC 5.4.2.9). Catalysed by phosphoenolpyruvate phosphomutase / 2-hydroxyethylphosphonate cytidylyltransferase: aepX (F3K33_22185).
3-Phosphonopyruvate => Phosphonoacetaldehyde. 3-Phosphonopyruvate <=> Phosphonoacetaldehyde + CO2 (R04053, EC 4.1.1.82). Catalysed by phosphonopyruvate decarboxylase: aepY (F3K33_22180).
2-Hydroxyethylphosphonate => Cytidine 5'-{[hydroxy(2-hydroxyethyl)phosphonoyl]phosphate}. 2-Hydroxyethylphosphonate + CTP <=> Cytidine 5'-{[hydroxy(2-hydroxyethyl)phosphonoyl]phosphate} + Diphosphate (R12498, EC 2.7.7.104). Catalysed by phosphoenolpyruvate phosphomutase / 2-hydroxyethylphosphonate cytidylyltransferase: aepX.

The pathway described above: Biosynthesis of various antibiotics - Clostridium diolis
KEGG pathway cdy00998
Class: Metabolism > Biosynthesis of other secondary metabolites
